Pyruvate metabolism in Candidatus Gastranaerophilales bacterium MH 37 & HUM 20 / Melainabacteria sp. 35 41 (metagenomic species pangenome msp_0782)
Subsystem of Gut microbiome atlas model msp_0782, a genome-scale metabolic model of Candidatus Gastranaerophilales bacterium MH 37 & HUM 20 / Melainabacteria sp. 35 41 (metagenomic species pangenome msp_0782). It holds 9 reactions.
The model file names no subsystems; reactions are grouped by the subsystem or pathway that their identifiers have in BiGG, VMH, KEGG or MetaCyc, so a group may be only a fragment of its pathway.

1. ATP:pyruvate,orthophosphate phosphotransferase (rxn00151), EC 2.7.9.1
   PPi + AMP + Phosphoenolpyruvate → ATP + Phosphate + Pyruvate + H+  (cytosol)

2. Pyruvate:oxygen 2-oxidoreductase (phosphorylating) (rxn00152), EC 1.2.3.3
   O2 + Phosphate + Pyruvate + 2 H+ → CO2 + H2O2 + Acetylphosphate  (cytosol)

3. (S)-Malate:NADP+ oxidoreductase(oxaloacetate-decarboxylating) (rxn00159), EC 1.1.1.38, 1.1.1.39, 1.1.1.40, 4.1.1.3
   NAD + L-Malate ⇌ NADH + CO2 + Pyruvate  (cytosol)

4. (S)-Malate:NADP+ oxidoreductase(oxaloacetate-decarboxylating) (rxn00161), EC 1.1.1.38, 1.1.1.39, 1.1.1.40, 4.1.1.3
   NADP + L-Malate ⇌ NADPH + CO2 + Pyruvate  (cytosol)

5. (R)-Lactate:NAD+ oxidoreductase (rxn00500), EC 1.1.1.28
   NADH + Pyruvate + H+ → NAD + D-Lactate  (cytosol)

6. Oxaloacetate carboxy-lyase (rxn00162), EC 4.1.1.3
   Oxaloacetate + H+ → CO2 + Pyruvate  (cytosol)

7. S-(2-Hydroxyacyl)glutathione hydrolase (rxn01274), EC 3.1.2.6
   H2O + (R)-S-Lactoylglutathione → GSH + H+ + D-Lactate  (cytosol)

8. NTP:pyruvate O2-phosphotransferase (rxn01667), EC 2.7.1.40
   Phosphoenolpyruvate + NDP → Pyruvate + NTP  (cytosol)

9. (R)-S-Lactoylglutathione methylglyoxal-lyase (isomerizing) (rxn01834), EC 4.4.1.5
   (R)-S-Lactoylglutathione → GSH + 2-Oxopropanal  (cytosol)